# Phytohormone action > cytokinin > perception and signal transduction > receptor protein (AHK)

Organism: Gossypium hirsutum
Source: MapMan bin assignment (PLAZA 5.0)

Genes assigned to this bin (16):
Gohir.A01G154300 Gohir.A03G112400 Gohir.A03G114500 Gohir.A07G166800 Gohir.A11G149900 Gohir.A12G149200 Gohir.A12G154200 Gohir.A13G029300 Gohir.D01G146500 Gohir.D02G137000 Gohir.D02G147800 Gohir.D07G172100 Gohir.D11G156400 Gohir.D12G153100 Gohir.D12G157400 Gohir.D13G027400

Identifier: 11.4.2.1
Parent bin: Phytohormone action > cytokinin > perception and signal transduction
